# Cyanoamino acid metabolism - Candidatus Kirkpatrickella diaphorinae
KEGG pathway kdp00460
Organism: Candidatus Kirkpatrickella diaphorinae (Prokaryotes > Bacteria > Alphaproteobacteria > Kirkpatrickella)
Derived from the reference map by orthology, which does not show that the pathway is active here.
Class: Metabolism > Metabolism of other amino acids

## Reactions
3-Cyano-L-alanine => gamma-Glutamyl-beta-cyanoalanine. 3-Cyano-L-alanine + L-Glutamate <=> gamma-Glutamyl-beta-cyanoalanine + H2O (R03970, EC 2.3.2.2). Catalysed by gamma-glutamyltranspeptidase / glutathione hydrolase: ggt (N5W20_05815), N5W20_07330.
3-Aminopropiononitrile => gamma-Glutamyl-beta-aminopropiononitrile. 3-Aminopropiononitrile + L-Glutamate <=> gamma-Glutamyl-beta-aminopropiononitrile + H2O (R03971, EC 2.3.2.2). Catalysed by gamma-glutamyltranspeptidase / glutathione hydrolase: ggt, N5W20_07330.
Dhurrin => (S)-4-Hydroxymandelonitrile. Dhurrin + H2O <=> (S)-4-Hydroxymandelonitrile + beta-D-Glucose (R10035, EC 3.2.1.21). Catalysed by beta-glucosidase: N5W20_03740.
Glycine <=> L-Serine. 5,10-Methylenetetrahydrofolate + Glycine + H2O <=> Tetrahydrofolate + L-Serine (R00945, EC 2.1.2.1). Catalysed by glycine hydroxymethyltransferase: N5W20_03110.
Prunasin => Mandelonitrile. Prunasin + H2O <=> Mandelonitrile + D-Glucose (R02558, EC 3.2.1.21). Catalysed by beta-glucosidase: N5W20_03740.
Amygdalin => Prunasin. Prunasin + D-Glucose <=> Amygdalin + H2O (R02985, EC 3.2.1.21). Catalysed by beta-glucosidase: N5W20_03740.
Lotaustralin => (2R)-2-Hydroxy-2-methylbutanenitrile. Lotaustralin + H2O <=> (2R)-2-Hydroxy-2-methylbutanenitrile + beta-D-Glucose (R10039, EC 3.2.1.21). Catalysed by beta-glucosidase: N5W20_03740.
Linamarin => Acetone cyanohydrin. Linamarin + H2O <=> Acetone cyanohydrin + beta-D-Glucose (R10040, EC 3.2.1.21). Catalysed by beta-glucosidase: N5W20_03740.
